Organism: Rubellimicrobium thermophilum DSM 16684. Proteins placed by automatic annotation (unreviewed entries).

Member: L-erythrulose-1-phosphate isomerase (EC 5.3.1.33). Genes: tpiA (ruthe_02970, S9SAQ5), ruthe_00178 (S9SCC6)
  L-erythrulose 1-phosphate = D-erythrulose 4-phosphate [RHEA:49588]

Pathway: erythritol degradation (carbohydrate metabolism) in Rubellimicrobium thermophilum DSM 16684.
